Pathway: Glycerolipid metabolism - Mycolicibacterium crocinum
KEGG pathway mcro00561
Organism: Mycolicibacterium crocinum (Prokaryotes > Bacteria > Actinomycetota > Mycolicibacterium)
The steps and any description are KEGG's general ones. This genome's genes are matched to them by orthology.
Class: Metabolism > Lipid metabolism

Acylglycerol degradation (module M00098, complete in this genome):
(1) Triacylglycerol => 1,2-Diacyl-sn-glycerol. Triacylglycerol + H2O <=> 1,2-Diacyl-sn-glycerol + Fatty acid (R02250, EC 3.1.1.3). Catalysed by triacylglycerol lipase: MI149_26990, MI149_07760, MI149_07765.
(2) 1,2-Diacyl-sn-glycerol => 1-Acylglycerol. 1,2-Diacyl-sn-glycerol + H2O <=> 1-Acylglycerol + Fatty acid (R02687, EC 3.1.1.3). Catalysed by triacylglycerol lipase: MI149_26990, MI149_07760, MI149_07765.
(3) 1-Acylglycerol => Glycerol. 1-Acylglycerol + H2O <=> Glycerol + Fatty acid (R01351, EC 3.1.1.23). Catalysed by acylglycerol lipase: MI149_01705.

Further reactions:
* sn-Glycerol 3-phosphate => 1-Acyl-sn-glycerol 3-phosphate. sn-Glycerol 3-phosphate + Acyl-CoA <=> 1-Acyl-sn-glycerol 3-phosphate + CoA (R00851, EC 2.3.1.15). Catalysed by glycerol-3-phosphate O-acyltransferase: MI149_20865.
* 1-Acyl-sn-glycerol 3-phosphate => Phosphatidate. Phosphatidate + CoA <=> 1-Acyl-sn-glycerol 3-phosphate + Acyl-CoA (R02241, EC 2.3.1.51). Catalysed by 1-acyl-sn-glycerol-3-phosphate acyltransferase: MI149_18905.
* 1,2-Diacyl-sn-glycerol => Triacylglycerol. Triacylglycerol + CoA <=> 1,2-Diacyl-sn-glycerol + Acyl-CoA (R02251, EC 2.3.1.20). Catalysed by wax synthase / diacylglycerol O-acyltransferase: MI149_19180, MI149_20880, MI149_22685, MI149_27555, MI149_00930, MI149_01965, MI149_07055, MI149_08595, MI149_12805; diacylglycerol O-acyltransferase / trehalose O-mycolyltransferase / mycolyltransferase Ag85: MI149_16845, MI149_28000, MI149_28005, MI149_28465, MI149_09850, MI149_10595, MI149_25035.
* sn-Glycerol 3-phosphate => Glycerol. sn-Glycerol 3-phosphate + H2O <=> Glycerol + Orthophosphate (R00841, EC 3.1.3.21). Catalysed by glycerol-1-phosphatase: MI149_17840, MI149_10830.
* Glycerol => sn-Glycerol 3-phosphate. ATP + Glycerol <=> ADP + sn-Glycerol 3-phosphate (R00847, EC 2.7.1.30). Catalysed by glycerol kinase: glpK (MI149_27140), MI149_11755.
* 1,2-Diacyl-sn-glycerol => Phosphatidate. ATP + 1,2-Diacyl-sn-glycerol <=> ADP + Phosphatidate (R02240, EC 2.7.1.107). Catalysed by diacylglycerol kinase (ATP): MI149_19480.
* Digalactosyl-diacylglycerol => 1,2-Diacyl-3-beta-D-galactosyl-sn-glycerol. Digalactosyl-diacylglycerol + H2O <=> 1,2-Diacyl-3-beta-D-galactosyl-sn-glycerol + D-Galactose (R04470, EC 3.2.1.22). Catalysed by alpha-galactosidase: melA (MI149_15295).
* Glycerone => Glycerone phosphate. Phosphoenolpyruvate + Glycerone <=> Pyruvate + Glycerone phosphate (R01012, EC 2.7.1.121). Catalysed by phosphoenolpyruvate---glycerone phosphotransferase subunit DhaK: dhaK (MI149_09395); phosphoenolpyruvate---glycerone phosphotransferase subunit DhaL: dhaL (MI149_09400); phosphoenolpyruvate---glycerone phosphotransferase subunit DhaM: dhaM (MI149_09405).
* D-Glyceraldehyde <=> D-Glycerate. D-Glyceraldehyde + NAD+ + H2O <=> D-Glycerate + NADH + H+ (R01752, EC 1.2.1.3). Catalysed by aldehyde dehydrogenase (NAD+): MI149_15460, MI149_16915, MI149_17410, MI149_19345, MI149_21760, MI149_22020, MI149_23730, MI149_25050, MI149_25725, MI149_01480, MI149_02045.
* D-Glycerate => 2-Phospho-D-glycerate. D-Glycerate + ATP <=> 2-Phospho-D-glycerate + ADP (R08572, EC 2.7.1.165). Catalysed by glycerate 2-kinase: MI149_19035.
* Glycerol <=> D-Glyceraldehyde. Glycerol + NADP+ <=> D-Glyceraldehyde + NADPH + H+ (R01041, EC 1.1.1.2). Catalysed by alcohol dehydrogenase (NADP+): MI149_09595.

Compounds on the reference map, across all species:
UDP-glucose; Acyl-CoA; sn-Glycerol 3-phosphate; D-Glucose 1-phosphate; Glycerone phosphate; Glycerol; Fatty acid; Acyl-[acyl-carrier protein]; Glycerone; 3-Phospho-D-glycerate; D-Glycerate; Phosphatidate; Triacylglycerol; D-Glyceraldehyde; 2-Phospho-D-glycerate; 1,2-Diacyl-sn-glycerol; 1-Acyl-sn-glycerol 3-phosphate; 3-Hydroxypropanal; 1-Acylglycerol; Acyl phosphate; Propane-1,3-diol; 1,2-Diacyl-3-beta-D-galactosyl-sn-glycerol; 3-D-Glucosyl-1,2-diacylglycerol; 2-Acyl-3-O-(beta-D-galactosyl)-sn-glycerol; 1,2-Diacyl-3-[3-(alpha-D-N-acetylneuraminyl)-beta-D-galactosyl]-sn-glycerol; 3-beta-D-Galactosyl-sn-glycerol; Digalactosyl-diacylglycerol; Acyl1-monogalactosyl-diacylglycerol; Diglucosyldiacylglycerol; Glycerophosphoglycoglycerolipid; Lipoteichoic acid; 1,2-Diacyl-3-alpha-D-glucosyl-sn-glycerol; alpha-Kojibiosyldiacylglycerol; UDP-6-sulfoquinovose; Sulfoquinovosyldiacylglycerol; Glycerophosphoglycoglycerolipid; Lipoteichoic acid; 1,2-Diacyl-3-O-[beta-D-galactosyl-(1->6)-beta-D-galactosyl]-sn-glycerol

Modules complete in this genome:
* Acylglycerol degradation (M00098)

Related pathways:
* Glycolysis / Gluconeogenesis; Fatty acid degradation; Glycerophospholipid metabolism
